# ATP-dependent chromatin remodeling - Malus sylvestris (European crab apple)
KEGG pathway msyl03082
Organism: Malus sylvestris (European crab apple) (Eukaryotes > Plants > Eudicots > Rose family)
Genes are placed on KEGG's reference pathway by orthology. The organism may not use every step.
Class: Genetic Information Processing > Chromosome

[Genes]
- NF-YB11 (126588287): nuclear factor Y, subunit B11 [K02326; EC 2.7.7.7]
- 126591542: ruvB-like protein 1 [K04499; EC 5.6.2.4]
- RIN1 (126616229): ruvB-like protein 1 [K04499; EC 5.6.2.4]
- LOC126585457 (126585457): histone deacetylase 1/2 [K06067; EC 3.5.1.98]
- HDA9 (126591019): histone deacetylase 1/2 [K06067; EC 3.5.1.98]
- LOC126598570 (126598570): histone deacetylase 1/2 [K06067; EC 3.5.1.98]
- LOC126621385 (126621385): histone deacetylase 1/2 [K06067; EC 3.5.1.98]
- LOC126626899 (126626899): histone deacetylase 1/2 [K06067; EC 3.5.1.98]
- LOC126601853 (126601853): uncharacterized protein LOC126601853 isoform X1 [K08874]
- LOC126611772 (126611772): uncharacterized protein LOC126611772 isoform X1 [K08874]
- 126605096: WD-40 repeat-containing protein MSI4-like [K10752]
- 126588819: histone H2A.6 isoform X1 [K11251]
- 126591993: histone H2AX-like [K11251]
- 126593671: probable histone H2A variant 3 [K11251]
- 126594534: histone H2A.1-like [K11251]
- 126616576: histone H2A variant 1 [K11251]
- 126631379: probable histone H2A variant 3 [K11251]
- 126602477: protein MRG2-like [K11339]
- 126631952: protein MRG1-like [K11339]
- 126591092: actin-related protein 4-like [K11340]
- 126615196: actin-related protein 4-like [K11340]
- 126586021: uncharacterized protein LOC126586021 isoform X1 [K11344]
- 126628531: ATP-dependent helicase BRM-like [K11647; EC 5.6.2.-]
- 126632114: ATP-dependent helicase BRM-like isoform X1 [K11647; EC 5.6.2.-]
- BSH (126595974): chromatin structure-remodeling complex protein BSH isoform X1 [K11648]
- LOC126585122 (126585122): SWI/SNF complex subunit SWI3B-like [K11649]
- LOC126586383 (126586383): SWI/SNF complex subunit SWI3D-like [K11649]
- LOC126599997 (126599997): SWI/SNF complex subunit SWI3A-like [K11649]
- LOC126604398 (126604398): SWI/SNF complex subunit SWI3C-like isoform X1 [K11649]
- LOC126621750 (126621750): SWI/SNF complex subunit SWI3D-like [K11649]
- LOC126622138 (126622138): SWI/SNF complex subunit SWI3B-like [K11649]
- LOC126626888 (126626888): SWI/SNF complex subunit SWI3A-like isoform X1 [K11649]
- LOC126631644 (126631644): SWI/SNF complex subunit SWI3C-like isoform X1 [K11649]
- 126582871: SWI/SNF complex component SNF12 homolog [K11650]
- 126600490: SWI/SNF complex component SNF12 homolog [K11650]
- 126610714: SWI/SNF complex component SNF12 homolog [K11650]
- 126627183: SWI/SNF complex component SNF12 homolog [K11650]
- 126595957: ISWI chromatin-remodeling complex ATPase CHR11 [K11654; EC 5.6.2.-]
- 126606958: ISWI chromatin-remodeling complex ATPase CHR11-like [K11654; EC 5.6.2.-]
- PIE1 (126585384): helicase SRCAP/SWR1 [K11661; EC 5.6.2.-]
- 126616223: zinc finger HIT domain-containing protein 1 [K11663]
- 126593104: INO80 complex subunit C [K11667]
- 126589399: uncharacterized protein LOC126589399 [K11671]
- 126618746: actin-related protein 5 [K11672]
- 126596941: actin-related protein 8 [K11673]
- 126589680: uncharacterized protein LOC126589680 isoform X1 [K22184]
- 126589786: uncharacterized protein LOC126589786 [K22184]
- 126614412: uncharacterized protein LOC126614412 isoform X1 [K22184]
- 126617798: uncharacterized protein LOC126617798 isoform X1 [K22184]
